One subsystem of AGORA2 Roseburia intestinalis ERR2230070, a genome-scale metabolic model of Roseburia intestinalis ERR2230070, version 2.01: 4 reactions and 6 genes.

- D-Erythrose 4-phosphate + Water + Nicotinamide adenine dinucleotide <=> 4-Phospho-D-erythronate + 2 proton + Nicotinamide adenine dinucleotide - reduced in the cytosol. Erythrose 4-phosphate dehydrogenase (EC 1.2.1.72), encoded by ERR2230070.contigs.RAST.CDS.1543.
- Glyceraldehyde 3-phosphate + L-glutamine + D-ribulose 5-phosphate(2-) => L-glutamate + 3 Water + proton + hydrogenphosphate + Pyridoxal 5-phosphate in the cytosol. Pyridoxine biosynthesis glutamine amidotransferase (EC 2.4.2.-), encoded by (ERR2230070.contigs.RAST.CDS.1272 or ERR2230070.contigs.RAST.CDS.1438) or ERR2230070.contigs.RAST.CDS.1439.
- L-glutamate + 2-Oxo-3-hydroxy-4-phosphobutanoate <=> 2-Oxoglutarate + O-Phospho-4-hydroxy-L-threonine in the cytosol. O-Phospho-4-hydroxy-L-threonine:2-oxoglutarate aminotransferase (EC 2.6.1.52), encoded by ERR2230070.contigs.RAST.CDS.1753.
- Water + O-Phospho-4-hydroxy-L-threonine => 4-Hydroxy-L-threonine + hydrogenphosphate in the cytosol. 4-Hydroxy-L-threonine synthase (EC 4.2.3.1), encoded by ERR2230070.contigs.RAST.CDS.3225.

Subsystem: Vitamin B6 metabolism